Menaquinone biosynthesis in Lacicoccus alkaliphilus DSM 16010

Class: Quinol/quinone metabolism. Proteins placed by automatic annotation (unreviewed entries).

Sub-pathway: menaquinol from 1,4-dihydroxy-2-naphthoate
Step 1 of 2: 1,4-dihydroxy-2-naphthoate polyprenyltransferase (EC 2.5.1.74). Genes: menA (SAMN02745189_00116, A0A1M7AD16)
  an all-trans-polyprenyl diphosphate + 1,4-dihydroxy-2-naphthoate + H(+) = a 2-demethylmenaquinol + CO2 + diphosphate [RHEA:26478]
Step 2 of 2: demethylmenaquinone methyltransferase (EC 2.1.1.163). Genes: menG (SAMN02745189_00392, A0A1M7BAK0)
  a 2-demethylmenaquinol + S-adenosyl-L-methionine = a menaquinol + S-adenosyl-L-homocysteine + H(+) [RHEA:42640]

Not placed at a step:
Member: o-succinylbenzoate synthase (EC 4.2.1.113). Genes: menC (SAMN02745189_02109, A0A1M7IIW0)
  (1R,6R)-6-hydroxy-2-succinyl-cyclohexa-2,4-diene-1-carboxylate = 2-succinylbenzoate + H2O [RHEA:10196]
Member: o-succinylbenzoate--CoA ligase (EC 6.2.1.26). Genes: menE (SAMN02745189_00121, A0A1M7ADT7)
  2-succinylbenzoate + ATP + CoA = 2-succinylbenzoyl-CoA + AMP + diphosphate [RHEA:17009]
Member: 2-succinyl-5-enolpyruvyl-6-hydroxy-3-cyclohexene-1-carboxylic-acid synthase (EC 2.2.1.9). Genes: menD (SAMN02745189_00118, A0A1M7ADK4)
  isochorismate + 2-oxoglutarate + H(+) = 5-enolpyruvoyl-6-hydroxy-2-succinyl-cyclohex-3-ene-1-carboxylate + CO2 [RHEA:25593]
Member: 2-succinyl-6-hydroxy-2,4-cyclohexadiene-1-carboxylate synthase (EC 4.2.99.20). Genes: menH (SAMN02745189_00119, A0A1M7ADH1)
  5-enolpyruvoyl-6-hydroxy-2-succinyl-cyclohex-3-ene-1-carboxylate = (1R,6R)-6-hydroxy-2-succinyl-cyclohexa-2,4-diene-1-carboxylate + pyruvate [RHEA:25597]
Member: 1,4-dihydroxy-2-naphthoyl-CoA synthase (EC 4.1.3.36). Genes: menB (SAMN02745189_00120, A0A1M7ADT0)
  2-succinylbenzoyl-CoA + H(+) = 1,4-dihydroxy-2-naphthoyl-CoA + H2O [RHEA:26562]
